A KEGG organism pathway
Organism: Riemerella columbina (Prokaryotes > Bacteria > Bacteroidota > Riemerella)
Derived from the reference map by orthology, which does not show that the pathway is active here.

## Reaction sequence 1 (genes listed for only part of it)
(1) L-Tyrosine <=> 3-(4-Hydroxyphenyl)pyruvate. L-Tyrosine + 2-Oxoglutarate <=> 3-(4-Hydroxyphenyl)pyruvate + L-Glutamate (R00734, EC 2.6.1.1). Catalysed by aspartate aminotransferase: NYR17_04410, NYR17_06515, NYR17_01700.
(2) 3-(4-Hydroxyphenyl)pyruvate => Homogentisate. 3-(4-Hydroxyphenyl)pyruvate + Oxygen <=> Homogentisate + CO2 (R02521, EC 1.13.11.27). Catalysed by 4-hydroxyphenylpyruvate dioxygenase: hppD (NYR17_07815).
(3) Homogentisate => 4-Maleylacetoacetate. Homogentisate + Oxygen <=> 4-Maleylacetoacetate (R02519, EC 1.13.11.5). Catalysed by homogentisate 1,2-dioxygenase: NYR17_07850.
(4) 4-Maleylacetoacetate => 4-Fumarylacetoacetate. Reaction R03181. No gene is listed for this step.
(5) 4-Fumarylacetoacetate => Acetoacetate + Fumarate. Acetoacetate + Fumarate <=> 4-Fumarylacetoacetate + H2O (R01364, EC 3.7.1.2). Catalysed by fumarylacetoacetase: fahA (NYR17_07825).

## Further reactions
  Succinate semialdehyde => Succinate. Succinate semialdehyde + NAD+ + H2O <=> Succinate + NADH + H+ (R00713, EC 1.2.1.16). Catalysed by succinate-semialdehyde dehydrogenase / glutarate-semialdehyde dehydrogenase: NYR17_08485.
  Succinate semialdehyde => Succinate. Succinate semialdehyde + NADP+ + H2O <=> Succinate + NADPH + H+ (R00714, EC 1.2.1.16, 1.2.1.79). Catalysed by succinate-semialdehyde dehydrogenase / glutarate-semialdehyde dehydrogenase: NYR17_08485.

Name of this pathway: Tyrosine metabolism - Riemerella columbina
KEGG pathway rcl00350
Class: Metabolism > Amino acid metabolism
